7,8-dihydroneopterin triphosphate biosynthesis in Jatrophihabitans endophyticus

Class: Cofactor biosynthesis. Proteins placed by automatic annotation (unreviewed entries).

Sub-pathway: 7,8-dihydroneopterin triphosphate from GTP
Step 1 of 1: GTP cyclohydrolase I (EC 3.5.4.16). Genes: folE (SAMN05443575_3441, A0A1M5R5G4)
  GTP + H2O = 7,8-dihydroneopterin 3'-triphosphate + formate + H(+) [RHEA:17473]
